# ABC transporters - Paraburkholderia edwinii
KEGG pathway pew02010
Organism: Paraburkholderia edwinii (Prokaryotes > Bacteria > Betaproteobacteria > Paraburkholderia)
The steps and any description are KEGG's general ones. This genome's genes are matched to them by orthology.
Class: Environmental Information Processing > Membrane transport

[Interactions and regulation (reference wiring, genes placed by orthology)]
Sulfate/Thiosulfate is linked to the complex of KZJ38_09845 [cysA] + cysW + cysT + KZJ38_29270 [cysP] (relation type not given).
Orthophosphate is linked to the complex of pstB + pstA + pstC + pstS (relation type not given).
L-Lysine/L-Arginine/L-Ornithine is linked to the complex of KZJ38_00860 [argT]/KZJ38_35390 [argT] + hisQ + KZJ38_15330 [hisM] + KZJ38_09080 [hisP]/KZJ38_15335 [hisP] (relation type not given).
Orthophosphoric monoester is linked to the complex of phnC + phnE + phnD (relation type not given).
L-Histidine is linked to the complex of KZJ38_09080 [hisP]/KZJ38_15335 [hisP] + hisQ + KZJ38_15330 [hisM] (relation type not given).
Lipopolysaccharide is linked to the complex of KZJ38_16190 [wzt] + KZJ38_16185 [wzm] (relation type not given).
Taurine is linked to the complex of KZJ38_11090 [tauB] + KZJ38_11085 [tauC] + tauA (relation type not given).
Alkanesulfonate is linked to the complex of KZJ38_09730 [ssuB] group (KZJ38_09730 [ssuB], KZJ38_10140 [ssuB], KZJ38_22665 [ssuB], KZJ38_32050 [ssuB]) + KZJ38_10145 [ssuC]/KZJ38_22670 [ssuC]/KZJ38_32045 [ssuC] + KZJ38_10135 [ssuA] group (KZJ38_10135 [ssuA], KZJ38_17460 [ssuA], KZJ38_22660 [ssuA], KZJ38_24100 [ssuA], KZJ38_32060 [ssuA]) (relation type not given).
L-Glutamate/L-Aspartate is linked to the complex of KZJ38_04400 [gltL]/KZJ38_30850 [gltL] + KZJ38_04390 [gltJ] + gltK + KZJ38_04385 [gltI]/KZJ38_04430 [gltI]/KZJ38_34685 [gltI] (relation type not given).
Lipo-oligosaccharide is linked to the complex of nodI + KZJ38_09800 [nodJ] (relation type not given).
Spermidine/Putrescine is linked to the complex of KZJ38_30870 [potB] + KZJ38_30875 [potC] + KZJ38_30865 [potD] (relation type not given).
Fe3+ is linked to the complex of KZJ38_26655 [afuC] + KZJ38_26660 [afuB] + KZJ38_26610 [afuA]/KZJ38_26635 [afuA] (relation type not given).
Molybdate is linked to the complex of KZJ38_12605 [modC]/KZJ38_36020 [modC] + modB + modA/KZJ38_12610 [modA]/KZJ38_18195 [modA] (relation type not given).
L-Cystine is linked to the complex of KZJ38_14600 [tcyC] + KZJ38_14605 [tcyB] + KZJ38_14610 [tcyA] (relation type not given).
Lipoprotein is linked to the complex of lolD + KZJ38_14125 [lolC_E_F] (relation type not given).
Putrescine is linked to the complex of KZJ38_13170 [potI] + potA + KZJ38_13185 [potF] + KZJ38_13175 [potH] (relation type not given).
2-Aminoethylphosphonate is linked to the complex of phnV + phnT + phnS + phnU (relation type not given).
Lipopolysaccharide is linked to the complex of lptB + lptG + lptF (relation type not given).
Maltose/Maltodextrin is linked to ugpC group (ugpC, KZJ38_24750 [msmX], KZJ38_24755 [msmX], KZJ38_30820 [msmX], KZJ38_32770 [msmX]) (relation type not given).
Galactose oligosaccharide/Cyclomaltodextrin/Maltodextrin is linked to ugpC group (relation type not given).
L-Valine/L-Leucine/L-Isoleucine is linked to the complex of KZJ38_01515 [livF] group (KZJ38_01515 [livF], KZJ38_01555 [livF], KZJ38_19505 [livF], KZJ38_25990 [livF]) + KZJ38_01550 [livG] group (KZJ38_01550 [livG], KZJ38_02505 [livG], KZJ38_25995 [livG], KZJ38_01510 [livG], KZJ38_19510 [livG]) + KZJ38_01530 [livM] group (KZJ38_01530 [livM], KZJ38_01550 [livG], KZJ38_02505 [livG], KZJ38_19515 [livM], KZJ38_25995 [livG]) + KZJ38_01525 [livH] group (KZJ38_01525 [livH], KZJ38_01545 [livH], KZJ38_19520 [livH], KZJ38_26000 [livH]) + KZJ38_00370 [livK] group (KZJ38_00370 [livK], KZJ38_01520 [livK], KZJ38_01535 [livK], KZJ38_01540 [livK], KZJ38_01660 [livK], KZJ38_09025 [livK], KZJ38_15735 [livK], KZJ38_15870 [livK], KZJ38_19525 [livK], KZJ38_24705 [livK], KZJ38_25980 [livK], KZJ38_35040 [livK]) (relation type not given).
Melibiose/Raffinose/Isomaltotriose is linked to the complex of ugpC group + KZJ38_23055 [msmG] + KZJ38_23050 [msmF] + KZJ38_23045 [msmE] (relation type not given).
Mannitol/D-Sorbitol is linked to the complex of ugpC group + KZJ38_20060 [smoG] + KZJ38_20065 [smoF] + KZJ38_20070 [smoE] (relation type not given).
D-Methionine is linked to the complex of KZJ38_06515 [metN] + KZJ38_06520 [metI] + KZJ38_21265 [metQ]/KZJ38_30620 [metQ]/KZJ38_33575 [metQ] (relation type not given).
Urea is linked to the complex of urtE group (urtE, KZJ38_02500 [urtE], KZJ38_15880 [urtE], KZJ38_35780 [urtE]) + urtD/KZJ38_15885 [urtD] + urtC/KZJ38_15890 [urtC]/KZJ38_35785 [urtC] + urtB group (urtB, KZJ38_02510 [urtB], KZJ38_15895 [urtB], KZJ38_35790 [urtB]) + urtA group (urtA, KZJ38_02515 [urtA], KZJ38_15900 [urtA], KZJ38_35795 [urtA]) (relation type not given).
Sucrose/Maltose/alpha,alpha-Trehalose is linked to ugpC group (relation type not given).
Oligopeptide is linked to the complex of KZJ38_26155 [oppF] + KZJ38_26150 [oppD] + KZJ38_26145 [oppC] + KZJ38_26140 [oppB] + KZJ38_26135 [oppA] (relation type not given).
Dipeptide/Heme/5-Aminolevulinate is linked to the complex of KZJ38_02335 [dppF] + KZJ38_02330 [dppD] + KZJ38_02325 [dppC] + KZJ38_02320 [dppB] + KZJ38_02315 [dppA]/KZJ38_05870 [dppA]/KZJ38_21810 [dppA] (relation type not given).
alpha,alpha-Trehalose/Maltose is linked to ugpC (relation type not given).
Cellobiose is linked to ugpC group (relation type not given).
alpha-1,5-L-Arabinobiose/alpha-1,5-L-Arabinotriose/alpha-1,5-L-Arabinotetraose is linked to ugpC group (relation type not given).
Chitobiose is linked to ugpC group (relation type not given).
Phospholipid is linked to the complex of KZJ38_03260 [mlaF]/KZJ38_21695 [mlaF] + mlaE/KZJ38_21700 [mlaE] + KZJ38_03280 [mlaC]/KZJ38_24020 [mlaC]/KZJ38_32690 [mlaC] + mlaD/KZJ38_21690 [mlaD] + KZJ38_03285 [mlaB] (relation type not given).
Fe(III)hydroxamate is linked to the complex of KZJ38_19990 [fhuD] + fhuB + KZJ38_20005 [fhuC] (relation type not given).
D-Glucose/D-Mannose is linked to the complex of ugpC group + KZJ38_18820 [gtsC]/KZJ38_30815 [gtsC] + KZJ38_18825 [gtsB]/KZJ38_30810 [gtsB] + KZJ38_18830 [gtsA]/KZJ38_30805 [gtsA] (relation type not given).
Adenosine/Inosine/Uridine is linked to the complex of KZJ38_17240 [bmpA]/KZJ38_17870 [bmpA]/KZJ38_27905 [bmpA] + KZJ38_17230 [nupC]/KZJ38_27915 [nupC] + KZJ38_17225 [nupA]/KZJ38_27925 [nupA] + KZJ38_17235 [nupB]/KZJ38_27910 [nupB] (relation type not given).
L-Arabinose is linked to the complex of araG + araH + KZJ38_04165 [araF]/KZJ38_22545 [araF] (relation type not given).
D-Xylose is linked to the complex of xylG/KZJ38_28185 [xylG] + KZJ38_05475 [xylH]/KZJ38_28180 [xylH] + xylF/KZJ38_28190 [xylF] (relation type not given).
AI-2/D-Ribose/D-Xylose is linked to the complex of KZJ38_08240 [rbsA] group (KZJ38_08240 [rbsA], KZJ38_08785 [rbsA], KZJ38_12995 [rbsA], KZJ38_13705 [rbsA], KZJ38_13735 [rbsA], KZJ38_15765 [rbsA], KZJ38_25265 [rbsA], KZJ38_26045 [rbsA], KZJ38_26575 [rbsA], KZJ38_27115 [rbsA], KZJ38_28030 [rbsA], KZJ38_28540 [rbsA], KZJ38_31585 [rbsA], KZJ38_31935 [rbsA], KZJ38_33910 [rbsA], KZJ38_35485 [rbsA], KZJ38_35530 [rbsA]) + KZJ38_08790 [rbsC] group (KZJ38_08790 [rbsC], KZJ38_12990 [rbsC], KZJ38_13305 [rbsC], KZJ38_13745 [rbsC], KZJ38_15760 [rbsC], KZJ38_25270 [rbsC], KZJ38_26050 [rbsC], KZJ38_26580 [rbsC], KZJ38_27120 [rbsC], KZJ38_28020 [rbsC], KZJ38_28025 [rbsC], KZJ38_28530 [rbsC], KZJ38_31575 [rbsC], KZJ38_31580 [rbsC], KZJ38_31930 [rbsC], KZJ38_33915 [rbsC], KZJ38_33920 [rbsC], KZJ38_35480 [rbsC], KZJ38_35535 [rbsC], KZJ38_13710 [rbsC], KZJ38_28535 [rbsC]) + KZJ38_08235 [rbsB] group (KZJ38_08235 [rbsB], KZJ38_08780 [rbsB], KZJ38_10935 [rbsB], KZJ38_13000 [rbsB], KZJ38_13310 [rbsB], KZJ38_13700 [rbsB], KZJ38_13740 [rbsB], KZJ38_15755 [rbsB], KZJ38_25275 [rbsB], KZJ38_26570 [rbsB], KZJ38_27110 [rbsB], KZJ38_28035 [rbsB], KZJ38_28545 [rbsB], KZJ38_31590 [rbsB], KZJ38_31925 [rbsB], KZJ38_33925 [rbsB], KZJ38_35525 [rbsB], KZJ38_26055 [rbsB]) (relation type not given).
D-Galactofuranose is linked to the complex of KZJ38_33130 [ytfQ] + KZJ38_33125 [ytfR] + yjfF/KZJ38_33120 [ytfT] (relation type not given).
D-Fructose is linked to the complex of KZJ38_34975 [frcA] + KZJ38_34970 [frcC] + KZJ38_34965 [frcB] (relation type not given).
D-Rhamnose is linked to the complex of KZJ38_34610 [rhaT] + KZJ38_34600 [rhaQ] + KZJ38_34605 [rhaP] + rhaS (relation type not given).
Erythritol is linked to the complex of KZJ38_24860 [eryE] + KZJ38_24865 [eryF] + KZJ38_24850 [eryG] (relation type not given).
Xylitol is linked to the complex of KZJ38_35520 [xltA] + KZJ38_35515 [xltB] + KZJ38_35510 [xltC] (relation type not given).
Glycerol is linked to the complex of KZJ38_33085 [glpS] + KZJ38_33070 [glpQ] + KZJ38_33075 [glpP] + KZJ38_33060 [glpV] + KZJ38_33080 [glpT] (relation type not given).

[Genes]
KZJ38_29270: sulfate ABC transporter substrate-binding protein [K02048]
KZJ38_09830: sulfate ABC transporter substrate-binding protein [K23163]
cysT (KZJ38_09835): sulfate ABC transporter permease subunit CysT [K02046]
cysW (KZJ38_09840): sulfate ABC transporter permease subunit CysW [K02047]
KZJ38_09845: sulfate ABC transporter ATP-binding protein [K02045; EC 7.3.2.3]
tauA (KZJ38_11095): taurine ABC transporter substrate-binding protein [K15551]
KZJ38_11085: ABC transporter permease subunit [K15552]
KZJ38_11090: ATP-binding cassette domain-containing protein [K10831; EC 7.6.2.7]
KZJ38_10135: ABC transporter substrate-binding protein [K15553]
KZJ38_17460: aliphatic sulfonate ABC transporter substrate-binding protein [K15553]
KZJ38_22660: ABC transporter substrate-binding protein [K15553]
KZJ38_24100: sulfonate ABC transporter substrate-binding protein [K15553]
KZJ38_32060: ABC transporter substrate-binding protein [K15553]
KZJ38_10145: ABC transporter permease [K15554]
KZJ38_22670: ABC transporter permease [K15554]
KZJ38_32045: ABC transporter permease [K15554]
KZJ38_09730: ATP-binding cassette domain-containing protein [K15555; EC 7.6.2.14]
KZJ38_10140: ABC transporter ATP-binding protein [K15555; EC 7.6.2.14]
KZJ38_22665: ABC transporter ATP-binding protein [K15555; EC 7.6.2.14]
KZJ38_32050: ABC transporter ATP-binding protein [K15555; EC 7.6.2.14]
KZJ38_12610: extracellular solute-binding protein [K02020]
KZJ38_18195: substrate-binding domain-containing protein [K02020]
modA (KZJ38_36010): molybdate ABC transporter substrate-binding protein [K02020]
KZJ38_12605: ATP-binding cassette domain-containing protein [K02017; EC 7.3.2.5]
modB (KZJ38_36015): molybdate ABC transporter permease subunit [K02018]
KZJ38_36020: ATP-binding cassette domain-containing protein [K02017; EC 7.3.2.5]
KZJ38_26610: extracellular solute-binding protein [K02012]
KZJ38_26635: extracellular solute-binding protein [K02012]
KZJ38_26660: iron ABC transporter permease [K02011]
KZJ38_26655: ABC transporter ATP-binding protein [K02010; EC 7.2.2.7]
KZJ38_30865: spermidine/putrescine ABC transporter substrate-binding protein [K11069]
KZJ38_30875: ABC transporter permease [K11070]
KZJ38_30870: ABC transporter permease [K11071]
KZJ38_13185: polyamine ABC transporter substrate-binding protein [K11073]
KZJ38_13170: ABC transporter permease subunit [K11074]
KZJ38_13175: ABC transporter permease subunit [K11075]
potA (KZJ38_13180): polyamine ABC transporter ATP-binding protein [K11076; EC 7.6.2.16]
phnS (KZJ38_30305): 2-aminoethylphosphonate ABC transporter substrate-binding protein [K11081]
phnV (KZJ38_30320): 2-aminoethylphosphonate ABC transport system, membrane component PhnV [K11082]
phnU (KZJ38_30315): 2-aminoethylphosphonate ABC transporter permease subunit [K11083]
phnT (KZJ38_30310): 2-aminoethylphosphonate ABC transport system ATP-binding subunit PhnT [K11084]
ugpC (KZJ38_05405): sn-glycerol-3-phosphate ABC transporter ATP-binding protein UgpC [K10111; EC 7.5.2.-]
ugpC (KZJ38_17385): sn-glycerol-3-phosphate ABC transporter ATP-binding protein UgpC [K10111; EC 7.5.2.-]
ugpC (KZJ38_20050): sn-glycerol-3-phosphate ABC transporter ATP-binding protein UgpC [K10111; EC 7.5.2.-]
ugpC (KZJ38_18815): sn-glycerol-3-phosphate ABC transporter ATP-binding protein UgpC [K10112; EC 7.5.2.-]
ugpC (KZJ38_23750): sn-glycerol-3-phosphate ABC transporter ATP-binding protein UgpC [K10112; EC 7.5.2.-]
KZJ38_24750: ABC transporter ATP-binding protein [K10112; EC 7.5.2.-]
KZJ38_24755: ABC transporter ATP-binding protein [K10112; EC 7.5.2.-]
KZJ38_30820: ABC transporter ATP-binding protein [K10112; EC 7.5.2.-]
KZJ38_32770: ABC transporter ATP-binding protein [K10112; EC 7.5.2.-]
KZJ38_23045: extracellular solute-binding protein [K10117]
KZJ38_23050: sugar ABC transporter permease [K10118]
KZJ38_23055: carbohydrate ABC transporter permease [K10119]
KZJ38_20070: sugar ABC transporter substrate-binding protein [K10227]
KZJ38_20065: sugar ABC transporter permease [K10228]
KZJ38_20060: carbohydrate ABC transporter permease [K10229]
KZJ38_03280: ABC transporter substrate-binding protein [K07323]
KZJ38_24020: ABC transporter substrate-binding protein [K07323]
KZJ38_32690: ABC transporter substrate-binding protein [K07323]
mlaD (KZJ38_03270): outer membrane lipid asymmetry maintenance protein MlaD [K02067]
KZJ38_21690: MCE family protein [K02067]
mlaE (KZJ38_03265): lipid asymmetry maintenance ABC transporter permease subunit MlaE [K02066]
KZJ38_21700: ABC transporter permease [K02066]
KZJ38_03285: STAS domain-containing protein [K07122]
KZJ38_03260: ABC transporter ATP-binding protein [K02065]
KZJ38_21695: ABC transporter ATP-binding protein [K02065]
KZJ38_17240: BMP family ABC transporter substrate-binding protein [K07335]
KZJ38_17870: BMP family ABC transporter substrate-binding protein [K07335]
KZJ38_27905: BMP family ABC transporter substrate-binding protein [K07335]
KZJ38_17235: ABC transporter permease [K23535]
KZJ38_27910: ABC transporter permease [K23535]
KZJ38_17230: ABC transporter permease [K23536]
KZJ38_27915: ABC transporter permease [K23536]
KZJ38_17225: ABC transporter ATP-binding protein [K23537]
KZJ38_27925: ABC transporter ATP-binding protein [K23537]
KZJ38_18830: ABC transporter substrate-binding protein [K17315]
KZJ38_30805: ABC transporter substrate-binding protein [K17315]
KZJ38_18825: sugar ABC transporter permease [K17316]
KZJ38_30810: sugar ABC transporter permease [K17316]
KZJ38_18820: carbohydrate ABC transporter permease [K17317]
KZJ38_30815: carbohydrate ABC transporter permease [K17317]
KZJ38_08235: substrate-binding domain-containing protein [K10439]
KZJ38_08780: sugar ABC transporter substrate-binding protein [K10439]
KZJ38_10935: substrate-binding domain-containing protein [K10439]
KZJ38_13000: sugar ABC transporter substrate-binding protein [K10439]
KZJ38_13310: sugar-binding protein [K10439]
KZJ38_13700: ABC transporter substrate-binding protein [K10439]
KZJ38_13740: sugar-binding protein [K10439]
KZJ38_15755: substrate-binding domain-containing protein [K10439]
KZJ38_25275: ABC transporter substrate-binding protein [K10439]
KZJ38_26570: substrate-binding domain-containing protein [K10439]
KZJ38_27110: ABC transporter substrate-binding protein [K10439]
KZJ38_28035: ABC transporter substrate-binding protein [K10439]
KZJ38_28545: ABC transporter substrate-binding protein [K10439]
KZJ38_31590: ABC transporter substrate-binding protein [K10439]
KZJ38_31925: ABC transporter substrate-binding protein [K10439]
KZJ38_33925: ABC transporter substrate-binding protein [K10439]
KZJ38_35525: substrate-binding domain-containing protein [K10439]
KZJ38_26055: substrate-binding domain-containing protein [K10439]
KZJ38_08790: ABC transporter permease [K10440]
KZJ38_12990: ABC transporter permease [K10440]
KZJ38_13305: ABC transporter permease [K10440]
KZJ38_13745: ABC transporter permease [K10440]
KZJ38_15760: ABC transporter permease [K10440]
KZJ38_25270: ABC transporter permease [K10440]
KZJ38_26050: ABC transporter permease [K10440]
KZJ38_26580: ABC transporter permease [K10440]
KZJ38_27120: ribose ABC transporter permease [K10440]
KZJ38_28020: ABC transporter permease [K10440]
KZJ38_28025: ABC transporter permease [K10440]
KZJ38_28530: ABC transporter permease [K10440]
KZJ38_31575: ABC transporter permease [K10440]
KZJ38_31580: ABC transporter permease [K10440]
KZJ38_31930: ABC transporter permease [K10440]
KZJ38_33915: ABC transporter permease [K10440]
KZJ38_33920: ABC transporter permease [K10440]
KZJ38_35480: ABC transporter permease [K10440]
KZJ38_35535: ABC transporter permease [K10440]
KZJ38_13710: ABC transporter permease [K10440]
KZJ38_28535: ABC transporter permease [K10440]
KZJ38_08240: sugar ABC transporter ATP-binding protein [K10441; EC 7.5.2.7]
KZJ38_08785: sugar ABC transporter ATP-binding protein [K10441; EC 7.5.2.7]
KZJ38_12995: sugar ABC transporter ATP-binding protein [K10441; EC 7.5.2.7]
KZJ38_13705: sugar ABC transporter ATP-binding protein [K10441; EC 7.5.2.7]
KZJ38_13735: sugar ABC transporter ATP-binding protein [K10441; EC 7.5.2.7]
KZJ38_15765: sugar ABC transporter ATP-binding protein [K10441; EC 7.5.2.7]
KZJ38_25265: sugar ABC transporter ATP-binding protein [K10441; EC 7.5.2.7]
KZJ38_26045: sugar ABC transporter ATP-binding protein [K10441; EC 7.5.2.7]
KZJ38_26575: ATP-binding cassette domain-containing protein [K10441; EC 7.5.2.7]
KZJ38_27115: sugar ABC transporter ATP-binding protein [K10441; EC 7.5.2.7]
KZJ38_28030: sugar ABC transporter ATP-binding protein [K10441; EC 7.5.2.7]
KZJ38_28540: sugar ABC transporter ATP-binding protein [K10441; EC 7.5.2.7]
KZJ38_31585: sugar ABC transporter ATP-binding protein [K10441; EC 7.5.2.7]
KZJ38_31935: sugar ABC transporter ATP-binding protein [K10441; EC 7.5.2.7]
KZJ38_33910: sugar ABC transporter ATP-binding protein [K10441; EC 7.5.2.7]
KZJ38_35485: sugar ABC transporter ATP-binding protein [K10441; EC 7.5.2.7]
KZJ38_35530: sugar ABC transporter ATP-binding protein [K10441; EC 7.5.2.7]
KZJ38_04165: arabinose ABC transporter substrate-binding protein [K10537]
KZJ38_22545: arabinose ABC transporter substrate-binding protein [K10537]
araH (KZJ38_04175): L-arabinose ABC transporter permease AraH [K10538]
araH (KZJ38_22535): L-arabinose ABC transporter permease AraH [K10538]
araG (KZJ38_04170): L-arabinose ABC transporter ATP-binding protein AraG [K10539; EC 7.5.2.12]
araG (KZJ38_22540): L-arabinose ABC transporter ATP-binding protein AraG [K10539; EC 7.5.2.12]
KZJ38_33130: ABC transporter substrate-binding protein [K23508]
yjfF (KZJ38_33115): sugar ABC transporter permease YjfF [K23509]
KZJ38_33120: ABC transporter permease [K23509]
KZJ38_33125: sugar ABC transporter ATP-binding protein [K10820; EC 7.5.2.9]
xylF (KZJ38_05465): D-xylose ABC transporter substrate-binding protein [K10543]
KZJ38_28190: sugar ABC transporter substrate-binding protein [K10543]
KZJ38_05475: sugar ABC transporter permease [K10544]
KZJ38_28180: sugar ABC transporter permease [K10544]
xylG (KZJ38_05470): D-xylose ABC transporter ATP-binding protein [K10545; EC 7.5.2.10]
KZJ38_28185: ATP-binding cassette domain-containing protein [K10545; EC 7.5.2.10]
KZJ38_34965: sugar ABC transporter substrate-binding protein [K10552]
KZJ38_34970: ABC transporter permease [K10553]
KZJ38_34975: ATP-binding cassette domain-containing protein [K10554]
rhaS (KZJ38_34595): rhamnose ABC transporter substrate-binding protein [K10559]
KZJ38_34605: ABC transporter permease [K10560]
KZJ38_34600: ABC transporter permease [K10561]
KZJ38_34610: sugar ABC transporter ATP-binding protein [K10562; EC 7.5.2.-]
KZJ38_24850: D-ribose ABC transporter substrate-binding protein [K17202]
KZJ38_24865: ABC transporter permease [K17203]
KZJ38_24860: sugar ABC transporter ATP-binding protein [K17204]
KZJ38_35510: substrate-binding domain-containing protein [K17205]
KZJ38_35515: ABC transporter permease [K17206]
KZJ38_35520: sugar ABC transporter ATP-binding protein [K17207]
KZJ38_33060: ABC transporter substrate-binding protein [K17321]
KZJ38_33075: sugar ABC transporter permease [K17322]
KZJ38_33070: carbohydrate ABC transporter permease [K17323]
KZJ38_33085: ABC transporter ATP-binding protein [K17324]
KZJ38_33080: ABC transporter ATP-binding protein [K17325]
pstS (KZJ38_07685): phosphate ABC transporter substrate-binding protein PstS [K02040]
pstC (KZJ38_07690): phosphate ABC transporter permease PstC [K02037]
pstA (KZJ38_07695): phosphate ABC transporter permease PstA [K02038]
pstB (KZJ38_07700): phosphate ABC transporter ATP-binding protein PstB [K02036; EC 7.3.2.1]
phnD (KZJ38_35250): phosphonate ABC transporter substrate-binding protein [K02044]
phnE (KZJ38_35255): phosphonate ABC transporter, permease protein PhnE [K02042]
phnC (KZJ38_35245): phosphonate ABC transporter ATP-binding protein [K02041; EC 7.3.2.2]
KZJ38_00860: ABC transporter substrate-binding protein [K10013]
KZJ38_35390: ABC transporter substrate-binding protein [K10013]
KZJ38_15330: ABC transporter permease [K10015]
hisQ (KZJ38_15325): histidine ABC transporter permease HisQ [K10016]
KZJ38_09080: ABC transporter ATP-binding protein [K10017; EC 7.4.2.1]
KZJ38_15335: ATP-binding cassette domain-containing protein [K10017; EC 7.4.2.1]
KZJ38_04385: glutamate/aspartate ABC transporter substrate-binding protein [K10001]
KZJ38_04430: transporter substrate-binding domain-containing protein [K10001]
KZJ38_34685: glutamate/aspartate ABC transporter substrate-binding protein [K10001]
gltK (KZJ38_04395): glutamate/aspartate ABC transporter permease GltK [K10002]
KZJ38_04390: amino acid ABC transporter permease [K10003]
KZJ38_04400: amino acid ABC transporter ATP-binding protein [K10004; EC 7.4.2.1]
KZJ38_30850: ATP-binding cassette domain-containing protein [K10004; EC 7.4.2.1]
KZJ38_14610: amino acid ABC transporter substrate-binding protein [K02424]
KZJ38_14605: amino acid ABC transporter permease [K10009]
KZJ38_14600: amino acid ABC transporter ATP-binding protein [K10010; EC 7.4.2.1]
KZJ38_00370: branched-chain amino acid ABC transporter substrate-binding protein [K01999]
KZJ38_01520: ABC transporter substrate-binding protein [K01999]
KZJ38_01535: ABC transporter substrate-binding protein [K01999]
KZJ38_01540: ABC transporter substrate-binding protein [K01999]
KZJ38_01660: branched-chain amino acid ABC transporter substrate-binding protein [K01999]
KZJ38_09025: branched-chain amino acid ABC transporter substrate-binding protein [K01999]
KZJ38_15735: ABC transporter substrate-binding protein [K01999]
KZJ38_15870: ABC transporter substrate-binding protein [K01999]
KZJ38_19525: branched-chain amino acid ABC transporter substrate-binding protein [K01999]
KZJ38_24705: branched-chain amino acid ABC transporter substrate-binding protein [K01999]
KZJ38_25980: ABC transporter substrate-binding protein [K01999]
KZJ38_35040: branched-chain amino acid ABC transporter substrate-binding protein [K01999]
KZJ38_01525: branched-chain amino acid ABC transporter permease [K01997]
KZJ38_01545: branched-chain amino acid ABC transporter permease [K01997]
KZJ38_19520: branched-chain amino acid ABC transporter permease [K01997]
KZJ38_26000: branched-chain amino acid ABC transporter permease [K01997]
KZJ38_01530: branched-chain amino acid ABC transporter permease [K01998]
KZJ38_01550: branched-chain amino acid ABC transporter ATP-binding protein/permease [K01995, K01998]
KZJ38_02505: ATP-binding cassette domain-containing protein [K01995, K01998]
KZJ38_19515: ABC transporter ATP-binding protein [K01998]
KZJ38_25995: branched-chain amino acid ABC transporter ATP-binding protein/permease [K01995, K01998]
KZJ38_01510: ABC transporter ATP-binding protein [K01995]
KZJ38_19510: ABC transporter ATP-binding protein [K01995]
KZJ38_01515: ABC transporter ATP-binding protein [K01996]
KZJ38_01555: ABC transporter ATP-binding protein [K01996]
KZJ38_19505: ABC transporter ATP-binding protein [K01996]
KZJ38_25990: ABC transporter ATP-binding protein [K01996]
KZJ38_21265: MetQ/NlpA family ABC transporter substrate-binding protein [K02073]
KZJ38_30620: MetQ/NlpA family lipoprotein [K02073]
KZJ38_33575: MetQ/NlpA family lipoprotein [K02073]
KZJ38_06520: ABC transporter permease [K02072]
KZJ38_06515: methionine ABC transporter ATP-binding protein [K02071]
KZJ38_02515: transporter substrate-binding protein [K11959]
urtA (KZJ38_15800): urea ABC transporter substrate-binding protein [K11959]
KZJ38_15900: urea ABC transporter substrate-binding protein [K11959]
urtA (KZJ38_27205): urea ABC transporter substrate-binding protein [K11959]
KZJ38_35795: substrate-binding protein [K11959]
KZJ38_02510: branched-chain amino acid ABC transporter permease [K11960]
urtB (KZJ38_15805): urea ABC transporter permease subunit UrtB [K11960]
KZJ38_15895: branched-chain amino acid ABC transporter permease [K11960]
urtB (KZJ38_27210): urea ABC transporter permease subunit UrtB [K11960]
KZJ38_35790: branched-chain amino acid ABC transporter permease [K11960]
urtC (KZJ38_15810): urea ABC transporter permease subunit UrtC [K11961]
KZJ38_15890: ABC transporter permease [K11961]
urtC (KZJ38_27215): urea ABC transporter permease subunit UrtC [K11961]
KZJ38_35785: ATP-binding cassette domain-containing protein [K11961]
urtD (KZJ38_15815): urea ABC transporter ATP-binding protein UrtD [K11962]
KZJ38_15885: ABC transporter ATP-binding protein [K11962]
urtD (KZJ38_27220): urea ABC transporter ATP-binding protein UrtD [K11962]
KZJ38_02500: ABC transporter ATP-binding protein [K11963]
urtE (KZJ38_15820): urea ABC transporter ATP-binding subunit UrtE [K11963]
KZJ38_15880: ABC transporter ATP-binding protein [K11963]
urtE (KZJ38_27225): urea ABC transporter ATP-binding subunit UrtE [K11963]
KZJ38_35780: ABC transporter ATP-binding protein [K11963]
KZJ38_26135: peptide ABC transporter substrate-binding protein [K15580]
KZJ38_26140: ABC transporter permease subunit [K15581]
KZJ38_26145: ABC transporter permease subunit [K15582]
KZJ38_26150: ATP-binding cassette domain-containing protein [K15583]
KZJ38_26155: ATP-binding cassette domain-containing protein [K10823]
KZJ38_02315: ABC transporter substrate-binding protein [K12368]
KZJ38_05870: ABC transporter substrate-binding protein [K12368]
KZJ38_21810: ABC transporter substrate-binding protein [K12368]
KZJ38_02320: ABC transporter permease subunit [K12369]
KZJ38_02325: ABC transporter permease subunit [K12370]
KZJ38_02330: ABC transporter ATP-binding protein [K12371]
KZJ38_02335: ABC transporter ATP-binding protein [K12372]
KZJ38_13800: extracellular solute-binding protein [K13893]
KZJ38_13795: ABC transporter permease subunit [K13894]
KZJ38_13790: ABC transporter permease [K13895]
KZJ38_13785: dipeptide ABC transporter ATP-binding protein [K13896]
KZJ38_19990: iron-siderophore ABC transporter substrate-binding protein [K23227]
fhuB (KZJ38_19995): Fe(3+)-hydroxamate ABC transporter permease FhuB [K23228]
KZJ38_20005: ATP-binding cassette domain-containing protein [K10829; EC 7.2.2.16]
KZJ38_16185: ABC transporter permease [K09690]
KZJ38_16190: ABC transporter ATP-binding protein [K09691; EC 7.5.2.14]
KZJ38_09800: ABC transporter permease [K09694]
nodI (KZJ38_09805): nodulation factor ABC transporter ATP-binding protein NodI [K09695]
KZJ38_14125: lipoprotein-releasing ABC transporter permease subunit [K09808]
lolD (KZJ38_14120): lipoprotein-releasing ABC transporter ATP-binding protein LolD [K09810; EC 7.6.2.-]
lptF (KZJ38_15630): LPS export ABC transporter permease LptF [K07091]
lptG (KZJ38_15635): LPS export ABC transporter permease LptG [K11720]
lptB (KZJ38_21075): LPS export ABC transporter ATP-binding protein [K06861; EC 7.5.2.5]
msbA (KZJ38_08035): lipid A export permease/ATP-binding protein MsbA [K11085; EC 7.5.2.6]
KZJ38_25510: type I secretion system permease/ATPase [K11004]
KZJ38_29985: peptidase domain-containing ABC transporter [K11004]
KZJ38_32305: type I secretion system permease/ATPase [K11004]
KZJ38_34570: peptidase domain-containing ABC transporter [K13409]
KZJ38_20730: ABC transporter ATP-binding protein/permease [K24821]
KZJ38_33405: type I secretion system permease/ATPase [K12536]
KZJ38_20000: cyclic peptide export ABC transporter [K06160]
KZJ38_03235: ABC transporter ATP-binding protein/permease [K02471]
